MapMan bin: Solute transport > carrier-mediated transport > TOC superfamily > sugar efflux transporter (SWEET)
Species: Punica granatum
Database: MapMan bin assignment (PLAZA 5.0)
Identifier: 24.2.6.1
Parent bin: Solute transport > carrier-mediated transport > TOC superfamily

Genes assigned to this bin (22):
- PGR031G3398
- PGR044G1711
- PGR042G3598
- PGR044G0707
- PGR044G0662
- PGR031G3712
- PGR031G3239
- PGR044G1592
- PGR083G0353
- PGR044G0593
- PGR031G1113
- PGR083G1731
- PGR119G0005
- PGR083G0132
- PGR044G0508
- PGR083G0425
- PGR031G0457
- PGR031G0313
- PGR004G0364
- PGR042G0789
- PGR031G1551
- PGR031G0200
